Glycolysis / Gluconeogenesis - Novosphingobium rhizosphaerae
KEGG pathway nrz00010
Organism: Novosphingobium rhizosphaerae (Prokaryotes > Bacteria > Alphaproteobacteria > Novosphingobium)
The steps and any description are KEGG's general ones. This genome's genes are matched to them by orthology.
Only part of this genome's gene assignments is listed here.
Class: Metabolism > Carbohydrate metabolism

## Glycolysis, core module involving three-carbon compounds (module M00002, partly present)
1) Glycerone phosphate <=> D-Glyceraldehyde 3-phosphate. D-Glyceraldehyde 3-phosphate <=> Glycerone phosphate (R01015, EC 5.3.1.1). Catalysed by triosephosphate isomerase (TIM): tpiA (R9J51_12055).
2) D-Glyceraldehyde 3-phosphate <=> 3-Phospho-D-glyceroyl phosphate. D-Glyceraldehyde 3-phosphate + Orthophosphate + NAD+ <=> 3-Phospho-D-glyceroyl phosphate + NADH + H+ (R01061, EC 1.2.1.12). Catalysed by glyceraldehyde 3-phosphate dehydrogenase (phosphorylating): gap (R9J51_12390).
3) 3-Phospho-D-glyceroyl phosphate <=> 3-Phospho-D-glycerate. Reaction R01512.
4) 3-Phospho-D-glycerate <=> 2-Phospho-D-glycerate. 2-Phospho-D-glycerate <=> 3-Phospho-D-glycerate (R01518, EC 5.4.2.11). Catalysed by 2,3-bisphosphoglycerate-dependent phosphoglycerate mutase: gpmA (R9J51_04570).
5) 2-Phospho-D-glycerate <=> Phosphoenolpyruvate. Reaction R00658.
6) Phosphoenolpyruvate => Pyruvate. ATP + Pyruvate <=> ADP + Phosphoenolpyruvate (R00200, EC 2.7.1.40). Catalysed by pyruvate kinase: pyk (R9J51_00565).

## Further reactions
  Oxaloacetate => Phosphoenolpyruvate. ATP + Oxaloacetate <=> ADP + Phosphoenolpyruvate + CO2 (R00341, EC 4.1.1.49). Catalysed by phosphoenolpyruvate carboxykinase (ATP): R9J51_19580.
  Enzyme N6-(dihydrolipoyl)lysine <=> Enzyme N6-(lipoyl)lysine. Enzyme N6-(dihydrolipoyl)lysine + NAD+ <=> Enzyme N6-(lipoyl)lysine + NADH + H+ (R07618, EC 1.8.1.4). Catalysed by dihydrolipoyl dehydrogenase: lpdA (R9J51_09570), lpdA (R9J51_12525).
  Pyruvate <=> Phosphoenolpyruvate. ATP + Pyruvate + Orthophosphate <=> AMP + Phosphoenolpyruvate + Diphosphate (R00206, EC 2.7.9.1). Catalysed by pyruvate, orthophosphate dikinase: ppdK (R9J51_11630).
  Acetate => Acetyl-CoA. ATP + Acetate + CoA <=> AMP + Diphosphate + Acetyl-CoA (R00235, EC 6.2.1.1). Catalysed by acetyl-CoA synthetase: acs (R9J51_07980).
  Acetaldehyde <=> Acetate. Acetaldehyde + NADP+ + H2O <=> Acetate + NADPH + H+ (R00711, EC 1.2.1.-). Catalysed by aldehyde dehydrogenase: adh (R9J51_07825).
  D-Glucose 1-phosphate <=> alpha-D-Glucose 6-phosphate (R00959, EC 5.4.2.2). Catalysed by phosphoglucomutase: R9J51_10525.
